One subsystem of EMBL GEMs Enterococcus malodoratus ATCC 43197, a genome-scale metabolic model of Enterococcus malodoratus ATCC 43197: 3 reactions and 5 genes.
The model file names no subsystems; reactions are grouped by the subsystem or pathway that their identifiers have in BiGG, VMH, KEGG or MetaCyc, so a group may be only a fragment of its pathway.

reaction | equation | compartment | EC | gene rule | PMID
FMN reductase  NADPH dependent | FMN + H+ + NADPH → NADP+ + Flavin mononucleotide reduced | cytosol | - | WP_010740829.1 | -
Menaquinol oxidase  71 protons | 2 H+ [cytosol] + 0.5 O2 [cytosol] + Menaquinol 7 [cytosol] → H2O [cytosol] + 2 H+ [extracellular space] + Menaquinone 7 [cytosol] | several | - | WP_010742113.1 and WP_010742114.1 | -
NADH dehydrogenase  Menaquinone 7  no proton | H+ + NADH + Menaquinone 7 → NAD+ + Menaquinol 7 | cytosol | - | PGP85_RS04450 or WP_010741991.1 | -

Genes: WP_010742113.1, WP_010742114.1, WP_010740829.1, PGP85_RS04450, WP_010741991.1

Subsystem: Membrane bioenergetics